Target: A6I7I2
Organism: Rattus norvegicus (translated from human by orthology)
Evidence: text mining, prediction, high-throughput screens or automatic expansion of pathway diagrams; not curated as such by hand
Identifier: A6I7I2

Text-mined or predicted regulation:
1. Creb1 (Cyclic AMP-responsive element-binding protein 1) induces transcription of A6I7I2 [GEREDB; PMID 17889508]
2. Sp1 (Transcription factor Sp1) induces transcription of A6I7I2 [GEREDB; PMID 17889508]
3. Transcription factors without a cited paper, each regulates transcription of A6I7I2: A0A8I5ZMQ8, Fos, Gata3, Prdm14 [PAZAR, DoRothEA confidence D]; Egr1 [RegNetwork, TRED, DoRothEA confidence D]; Gata2 [HOCOMOCO, PAZAR, DoRothEA confidence C]; Smad4 [ReMap, DoRothEA confidence D]